# Exopolysaccharide biosynthesis - Salmonella enterica subsp. enterica serovar Enteritidis EC20090193
KEGG pathway seno00543
Organism: Salmonella enterica subsp. enterica serovar Enteritidis EC20090193 (Prokaryotes > Bacteria > Enterobacteria > Salmonella)
The steps and any description are KEGG's general ones. This genome's genes are matched to them by orthology.
Class: Metabolism > Glycan biosynthesis and metabolism

Extracellular polysaccharides or exopolysaccharides (EPS) are diverse macromolecules synthesized by microorganisms and secreted into the surrounding environment. Major parts of biofilms for bacterial communities are formed by exopolysaccharides, such as colonic acid, alginate, Psl polysaccharide, poly-N-acetyl-glucosamine and vibrio polysaccharide. Other examples of EPSs include amylovoran and stewartan in plant-pathogenic bacteria, as well as industrially used xanthan.

Genes:
* AU37_10620: UDP-glucose lipid carrier transferase [K03606; EC 2.7.8.31]
* AU37_10635: colanic acid biosynthesis glycosyltransferase WcaI [K03208]
* AU37_10655: colanic acid biosynthesis acetyltransferase WcaF [K03818; EC 2.3.1.-]
* AU37_10660: colanic acid biosynthesis glycosyltransferase WcaE [K13683; EC 2.4.-.-]
* AU37_10670: colanic acid biosynthesis glycosyltransferase WcaC [K13684; EC 2.4.-.-]
* AU37_10675: colanic acid biosynthesis acetyltransferase WcaB [K03819; EC 2.3.1.-]
* AU37_20635: serine acetyltransferase [K03819; EC 2.3.1.-]
* AU37_10680: colanic acid biosynthesis glycosyltransferase WcaA [K25875]
* AU37_10605: colanic acid biosynthesis glycosyltransferase WcaL [K16703; EC 2.4.-.-]
* AU37_10610: colanic acid biosynthesis pyruvyl transferase WcaK [K16710]
* AU37_19210: UDP-phosphate N-acetylglucosaminyl 1-phosphate transferase [K02851; EC 2.7.8.33, 2.7.8.35]
* AU37_19265: UDP-N-acetyl-D-mannosaminuronic acid transferase [K02852; EC 2.4.1.180]
* AU37_19255: 4-alpha-L-fucosyltransferase [K12582; EC 2.4.1.325]
* cysE (AU37_18175): serine acetyltransferase [K00640; EC 2.3.1.30]
